One subsystem of EMBL GEMs Loktanella koreensis DSM 17925, a genome-scale metabolic model of Loktanella koreensis DSM 17925: 23 reactions and 14 genes.
The model file names no subsystems; reactions are grouped by the subsystem or pathway that their identifiers have in BiGG, VMH, KEGG or MetaCyc, so a group may be only a fragment of its pathway.

1. Acetaldehyde reversible transport
   Acetaldehyde [extracellular space] ⇌ Acetaldehyde [cytosol]
   Genes: none (spontaneous)

2. L alanine reversible transport via proton symport
   L-Alanine [extracellular space] + H+ [extracellular space] ⇌ L-Alanine [cytosol] + H+ [cytosol]
   Genes: WP_089997348.1

3. Alanine-Sodium symporter
   L-Alanine [extracellular space] + Sodium [extracellular space] → L-Alanine [cytosol] + Sodium [cytosol]
   Genes: WP_089997348.1

4. Benzoate transport (diffusion)
   Benzoate [extracellular space] ⇌ Benzoate [cytosol]
   Genes: none (spontaneous)

5. Lysine/Cadaverine antiporter
   1,5-Diaminopentane [cytosol] + H+ [extracellular space] + L-Lysine [extracellular space] → H+ [cytosol] + L-Lysine [cytosol] + 1,5-Diaminopentane [extracellular space]

6. Choline transport via proton symport
   Choline [extracellular space] + H+ [extracellular space] ⇌ Choline [cytosol] + H+ [cytosol]
   Genes: WP_089994602.1

7. CO2 transporter via diffusion
   CO2 [extracellular space] ⇌ CO2 [cytosol]
   Genes: none (spontaneous)

8. D lactate transport via proton symport
   H+ [extracellular space] + D-Lactate [extracellular space] ⇌ H+ [cytosol] + D-Lactate [cytosol]

9. Glycine reversible transport via proton symport
   Glycine [extracellular space] + H+ [extracellular space] ⇌ Glycine [cytosol] + H+ [cytosol]
   Genes: WP_089997348.1

10. H2O transport via diffusion
   H2O [extracellular space] ⇌ H2O [cytosol]
   Genes: WP_089991097.1 (can also be spontaneous)

11. H2St
   Hydrogen sulfide [extracellular space] ⇌ Hydrogen sulfide [cytosol]
   Genes: none (spontaneous)

12. L-idonate transport via proton symport, reversible, EC 3.6.3
   H+ [extracellular space] + L-Idonate [extracellular space] ⇌ H+ [cytosol] + L-Idonate [cytosol]

13. Potassium reversible transport  via proton symport
   H+ [extracellular space] + Potassium [extracellular space] → H+ [cytosol] + Potassium [cytosol]
   Genes: WP_089990015.1

14. Lactose transport via proton symport
   H+ [extracellular space] + Lactose [extracellular space] ⇌ H+ [cytosol] + Lactose [cytosol]

15. Melibiose transport in via symport
   H+ [extracellular space] + Melibiose [extracellular space] → H+ [cytosol] + Melibiose [cytosol]
   Genes: WP_089996962.1

16. Sodium proton antiporter  HNA is 11
   Sodium [cytosol] + H+ [extracellular space] → H+ [cytosol] + Sodium [extracellular space]
   Genes: WP_089996270.1 or WP_089996272.1 or WP_089996275.1 or WP_089996277.1 or WP_089996280.1 or WP_089997187.1

17. Nicotinamide acid uptake
   Nicotinamide [extracellular space] → Nicotinamide [cytosol]

18. Ammonia reversible transport
   Ammonium [extracellular space] ⇌ Ammonium [cytosol]
   Genes: none (spontaneous)

19. NO transport (diffusion)
   Nitric oxide [extracellular space] ⇌ Nitric oxide [cytosol]

20. O2 transport  diffusion
   O2 [extracellular space] ⇌ O2 [cytosol]
   Genes: none (spontaneous)

21. Phosphate reversible transport via symport
   H+ [extracellular space] + Phosphate [extracellular space] ⇌ H+ [cytosol] + Phosphate [cytosol]
   Genes: WP_089989634.1

22. SO4t4 2
   2 Sodium [extracellular space] + Sulfate [extracellular space] → 2 Sodium [cytosol] + Sulfate [cytosol]
   Genes: WP_089992973.1

23. Spermidine transport out via proton antiport
   Spermidine [cytosol] + H+ [extracellular space] → H+ [cytosol] + Spermidine [extracellular space]
   Genes: WP_089992574.1

Subsystem: Transport, extracellular